# Photosynthesis > photophosphorylation > chlororespiration > NADH dehydrogenase-like (NDH) complex > assembly and maintenance

Organism: Fragaria vesca
Source: MapMan bin assignment (PLAZA 5.0)

Photosynthesis > photophosphorylation > chlororespiration > NADH dehydrogenase-like (NDH) complex > assembly and maintenance > ndhA-specific mRNA splicing factor (1):
FvH4_3g12360

Photosynthesis > photophosphorylation > chlororespiration > NADH dehydrogenase-like (NDH) complex > assembly and maintenance > assembly factor (CRR9) (2):
FvH4_3g03820, FvH4_3g03870

Photosynthesis > photophosphorylation > chlororespiration > NADH dehydrogenase-like (NDH) complex > assembly and maintenance > assembly factor (PQL3) (1):
- FvH4_1g27614

Photosynthesis > photophosphorylation > chlororespiration > NADH dehydrogenase-like (NDH) complex > assembly and maintenance > Cpn60 chaperonin heterodimer (4):
- FvH4_3g45800
- FvH4_3g12390
- FvH4_4g28740
- FvH4_3g31450

Photosynthesis > photophosphorylation > chlororespiration > NADH dehydrogenase-like (NDH) complex > assembly and maintenance > assembly factor (CRR1) (1):
- FvH4_7g29020

Photosynthesis > photophosphorylation > chlororespiration > NADH dehydrogenase-like (NDH) complex > assembly and maintenance > assembly factor (CRR3) (1):
FvH4_4g34062

Photosynthesis > photophosphorylation > chlororespiration > NADH dehydrogenase-like (NDH) complex > assembly and maintenance > assembly factor (CRR6) (1):
- FvH4_1g01870

Photosynthesis > photophosphorylation > chlororespiration > NADH dehydrogenase-like (NDH) complex > assembly and maintenance > assembly factor (CRR7) (1):
FvH4_6g46840

Photosynthesis > photophosphorylation > chlororespiration > NADH dehydrogenase-like (NDH) complex > assembly and maintenance > assembly factor (NDF5) (1):
FvH4_1g28070

Photosynthesis > photophosphorylation > chlororespiration > NADH dehydrogenase-like (NDH) complex > assembly and maintenance > assembly factor (CRR41) (2):
- FvH4_7g08050
- FvH4_3g21830

Photosynthesis > photophosphorylation > chlororespiration > NADH dehydrogenase-like (NDH) complex > assembly and maintenance > assembly factor (CRR42) (1):
FvH4_3g26950

Identifier: 1.1.8.1.6
Parent bin: Photosynthesis > photophosphorylation > chlororespiration > NADH dehydrogenase-like (NDH) complex
Child terms with annotated genes: Photosynthesis > photophosphorylation > chlororespiration > NADH dehydrogenase-like (NDH) complex > assembly and maintenance > ndhA-specific mRNA splicing factor (1); Photosynthesis > photophosphorylation > chlororespiration > NADH dehydrogenase-like (NDH) complex > assembly and maintenance > assembly factor (CRR9) (2); Photosynthesis > photophosphorylation > chlororespiration > NADH dehydrogenase-like (NDH) complex > assembly and maintenance > assembly factor (PQL3) (1); Photosynthesis > photophosphorylation > chlororespiration > NADH dehydrogenase-like (NDH) complex > assembly and maintenance > Cpn60 chaperonin heterodimer (4); Photosynthesis > photophosphorylation > chlororespiration > NADH dehydrogenase-like (NDH) complex > assembly and maintenance > assembly factor (CRR1) (1); Photosynthesis > photophosphorylation > chlororespiration > NADH dehydrogenase-like (NDH) complex > assembly and maintenance > assembly factor (CRR3) (1); Photosynthesis > photophosphorylation > chlororespiration > NADH dehydrogenase-like (NDH) complex > assembly and maintenance > assembly factor (CRR6) (1); Photosynthesis > photophosphorylation > chlororespiration > NADH dehydrogenase-like (NDH) complex > assembly and maintenance > assembly factor (CRR7) (1); Photosynthesis > photophosphorylation > chlororespiration > NADH dehydrogenase-like (NDH) complex > assembly and maintenance > assembly factor (NDF5) (1); Photosynthesis > photophosphorylation > chlororespiration > NADH dehydrogenase-like (NDH) complex > assembly and maintenance > assembly factor (CRR41) (2); Photosynthesis > photophosphorylation > chlororespiration > NADH dehydrogenase-like (NDH) complex > assembly and maintenance > assembly factor (CRR42) (1)
